# Cornified envelope formation - Xanthomonas phaseoli
KEGG pathway xph04382
Organism: Xanthomonas phaseoli (Prokaryotes > Bacteria > other Gammaproteobacteria > Xanthomonas)
Genes are placed on KEGG's reference pathway by orthology. The organism may not use every step.
Class: Organismal Systems > Development and regeneration

Genes
XppCFBP6546P_05695 (XppCFBP6546_05695): glycoside hydrolase family 30 protein [K01201; EC 3.2.1.45]
hutH (XppCFBP6546_18490): histidine ammonia-lyase [K01745; EC 4.3.1.3]
